Organism: Paracoccus isoporae. Proteins placed by automatic annotation (unreviewed entries).

Sub-pathway: IMP from 5-formamido-1-(5-phospho-D-ribosyl)imidazole-4-carboxamide
Step 1 of 1: IMP cyclohydrolase (EC 3.5.4.10); phosphoribosylaminoimidazolecarboxamide formyltransferase (EC 2.1.2.3). Genes: purH (SAMN05421538_10343, A0A1G6YSB6)
  IMP + H2O = 5-formamido-1-(5-phospho-D-ribosyl)imidazole-4-carboxamide [RHEA:18445]
  (6R)-10-formyltetrahydrofolate + 5-amino-1-(5-phospho-beta-D-ribosyl)imidazole-4-carboxamide = 5-formamido-1-(5-phospho-D-ribosyl)imidazole-4-carboxamide + (6S)-5,6,7,8-tetrahydrofolate [RHEA:22192]

Sub-pathway: N(1)-(5-phospho-D-ribosyl)glycinamide from 5-phospho-alpha-D-ribose 1-diphosphate
Step 1 of 2: amidophosphoribosyltransferase (EC 2.4.2.14). Genes: purF (SAMN05421538_10198, A0A1G6SUS5)
  5-phospho-beta-D-ribosylamine + L-glutamate + diphosphate = 5-phospho-alpha-D-ribose 1-diphosphate + L-glutamine + H2O [RHEA:14905]
Step 2 of 2: phosphoribosylamine--glycine ligase (EC 6.3.4.13). Genes: purD (SAMN05421538_105154, A0A1G7BNB0)
  5-phospho-beta-D-ribosylamine + glycine + ATP = N(1)-(5-phospho-beta-D-ribosyl)glycinamide + ADP + phosphate + H(+) [RHEA:17453]

Sub-pathway: N(2)-formyl-N(1)-(5-phospho-D-ribosyl)glycinamide from N(1)-(5-phospho-D-ribosyl)glycinamide (10-formyl THF route)
Step 1 of 1: phosphoribosylglycinamide formyltransferase 1 (EC 2.1.2.2). Genes: purN (SAMN05421538_102145, A0A1G6WIN8)
  N(1)-(5-phospho-beta-D-ribosyl)glycinamide + (6R)-10-formyltetrahydrofolate = N(2)-formyl-N(1)-(5-phospho-beta-D-ribosyl)glycinamide + (6S)-5,6,7,8-tetrahydrofolate + H(+) [RHEA:15053]

Sub-pathway: 5-amino-1-(5-phospho-D-ribosyl)imidazole from N(2)-formyl-N(1)-(5-phospho-D-ribosyl)glycinamide
Step 1 of 2: phosphoribosylformylglycinamidine synthase (EC 6.3.5.3). Genes: purL (SAMN05421538_10551, A0A1G7BDE1), purS (SAMN05421538_108162, A0A1G7ECA1)
  N(2)-formyl-N(1)-(5-phospho-beta-D-ribosyl)glycinamide + L-glutamine + ATP + H2O = 2-formamido-N(1)-(5-O-phospho-beta-D-ribosyl)acetamidine + L-glutamate + ADP + phosphate + H(+) [RHEA:17129]
Step 1 of 2: phosphoribosylformylglycinamidine synthase (EC 6.3.5.3); glutaminase (EC 3.5.1.2). Genes: purQ (SAMN05421538_11411, A0A1G7GMC4)
  N(2)-formyl-N(1)-(5-phospho-beta-D-ribosyl)glycinamide + L-glutamine + ATP + H2O = 2-formamido-N(1)-(5-O-phospho-beta-D-ribosyl)acetamidine + L-glutamate + ADP + phosphate + H(+) [RHEA:17129]
  L-glutamine + H2O = L-glutamate + NH4(+) [RHEA:15889]
Step 2 of 2: phosphoribosylformylglycinamidine cyclo-ligase (EC 6.3.3.1). Genes: purM (SAMN05421538_102144, A0A1G6WKI5)
  2-formamido-N(1)-(5-O-phospho-beta-D-ribosyl)acetamidine + ATP = 5-amino-1-(5-phospho-beta-D-ribosyl)imidazole + ADP + phosphate + H(+) [RHEA:23032]

Sub-pathway: 5-amino-1-(5-phospho-D-ribosyl)imidazole-4-carboxylate from 5-amino-1-(5-phospho-D-ribosyl)imidazole (N5-CAIR route)
Step 1 of 2: 5-(carboxyamino)imidazole ribonucleotide synthase (EC 6.3.4.18). Genes: purK (SAMN05421538_104187, A0A1G7ALZ7)
  5-amino-1-(5-phospho-beta-D-ribosyl)imidazole + hydrogencarbonate + ATP = 5-carboxyamino-1-(5-phospho-D-ribosyl)imidazole + ADP + phosphate + 2 H(+) [RHEA:19317]
Step 2 of 2: 5-(carboxyamino)imidazole ribonucleotide mutase (EC 5.4.99.18). Genes: purE (SAMN05421538_104188, A0A1G7AMC4)
  5-carboxyamino-1-(5-phospho-D-ribosyl)imidazole + H(+) = 5-amino-1-(5-phospho-D-ribosyl)imidazole-4-carboxylate [RHEA:13193]

Sub-pathway: 5-amino-1-(5-phospho-D-ribosyl)imidazole-4-carboxamide from 5-amino-1-(5-phospho-D-ribosyl)imidazole-4-carboxylate
Step 1 of 2: phosphoribosylaminoimidazolesuccinocarboxamide synthase (EC 6.3.2.6). Genes: purC (SAMN05421538_108163, A0A1G7ECA4)
  5-amino-1-(5-phospho-D-ribosyl)imidazole-4-carboxylate + L-aspartate + ATP = (2S)-2-[5-amino-1-(5-phospho-beta-D-ribosyl)imidazole-4-carboxamido]succinate + ADP + phosphate + 2 H(+) [RHEA:22628]
Step 2 of 2: adenylosuccinate lyase (EC 4.3.2.2). Genes: SAMN05421538_104244 (A0A1G7ATI4)
  (2S)-2-[5-amino-1-(5-phospho-beta-D-ribosyl)imidazole-4-carboxamido]succinate = 5-amino-1-(5-phospho-beta-D-ribosyl)imidazole-4-carboxamide + fumarate [RHEA:23920]
  N(6)-(1,2-dicarboxyethyl)-AMP = fumarate + AMP [RHEA:16853]

Sub-pathway: formate from 10-formyl-5,6,7,8-tetrahydrofolate
Step 1 of 1: formyltetrahydrofolate deformylase (EC 3.5.1.10). Genes: purU (SAMN05421538_105196, A0A1G7BSX6)
  (6R)-10-formyltetrahydrofolate + H2O = (6S)-5,6,7,8-tetrahydrofolate + formate + H(+) [RHEA:19833]

Pathway: IMP biosynthesis via de novo pathway (purine metabolism) in Paracoccus isoporae.
